A KEGG organism pathway
Organism: Actinobacteria bacterium (Prokaryotes > Bacteria > Actinomycetota > unclassified Actinomycetes)
Derived from the reference map by orthology, which does not show that the pathway is active here.
Only part of this genome's gene assignments is listed here.

[Interactions and regulation (reference wiring, genes placed by orthology)]
- IMCC26256_111763 [iscS]/IMCC26256_111925 [iscS] activates IMCC26256_111930 [moeZR].

[Genes]
- IMCC26256_111924: tRNA (5-methylaminomethyl-2-thiouridylate)-methyltransferase [K00566; EC 2.8.1.13]
- IMCC26256_111164: sulfur transfer protein involved in thiamine biosynthesis [K03154]
- IMCC26256_11316: molybdenum cofactor biosynthesis protein MoaC [K03637; EC 4.6.1.17]
- IMCC26256_11315: molybdenum cofactor biosynthesis protein A [K03639; EC 4.1.99.22]
- IMCC26256_111763: cysteine desulfurase family protein [K04487; EC 2.8.1.7]
- IMCC26256_111925: cysteine desulfurase family protein [K04487; EC 2.8.1.7]
- IMCC26256_111572: putative metal-dependent protease of the PAD1\/JAB1 superfamily [K21140; EC 3.13.1.6]
- IMCC26256_111930: dinucleotide-utilizing enzyme [K21147; EC 2.7.7.80, 2.7.7.-, 2.8.1.11, 2.8.1.-]
- IMCC26256_111568: cysteine synthase [K21148; EC 2.5.1.113]

Name of this pathway: Sulfur relay system - Actinobacteria bacterium
KEGG pathway abai04122
Class: Genetic Information Processing > Folding, sorting and degradation

Ubiquitin and ubiquitin-like proteins (Ubls) are signalling messengers that control many cellular functions, such as cell proliferation, apoptosis, and DNA repair. It is suggested that Ub-protein modification evolved from prokaryotic sulfurtransfer systems. Molybdenum cofactor (Moco) and thiamin are sulfur-containing cofactors whose biosynthesis includes a key sulfur transfer step that uses unique sulfur carrier proteins, MoaD and ThiS. Ubiquitin, MoaD, and ThiS are all structurally related proteins whose C-termini are activated through adenylation by homologous E1-like enzymes. s2T biosynthesis may share similar chemistry with Moco and thiamin synthesis. In Saccharomyces cerevisiae, Urm1 and Uba4 function as part of a ubl protein conjugation system, though they have sequence homology to bacterial sulfur-transfer enzymes and the ability to function in sulfur transfer.
